Glycolysis in Anaerolinea thermophila UNI-1

Genome GCF_000199675.1 (Chloroflexota); 10 of 18 orthologous groups present.

- Pgi, Glucose-6-phosphate isomerase (COG0166; EC 5.3.1.9): ANT_RS07085 (WP_013559825.1, 351 aa), ANT_RS09055 (WP_013560210.1, 925 aa)
  alpha-D-glucose 6-phosphate = beta-D-fructose 6-phosphate
- PfkA, 6-phosphofructokinase, ATP- or PPi-dependent (COG0205; EC 2.7.1.11;EC 2.7.1.90): ANT_RS00935 (WP_041455145.1, 326 aa), ANT_RS05805 (WP_013559581.1, 389 aa)
  beta-D-fructose 6-phosphate + ATP = beta-D-fructose 1,6-bisphosphate + ADP + H(+); beta-D-fructose 6-phosphate + diphosphate = beta-D-fructose 1,6-bisphosphate + phosphate + H(+)
- RbsK, 6-phosphofructokinase, ribokinase family (COG0524; EC 2.7.1.11): ANT_RS01985 (WP_013558828.1, 316 aa), ANT_RS02690 (WP_013558972.1, 303 aa), ANT_RS05240 (WP_013559474.1, 322 aa), ANT_RS07005 (WP_013559809.1, 282 aa), ANT_RS08080 (WP_013560020.1, 339 aa), ANT_RS08100 (WP_013560024.1, 325 aa), ANT_RS08860 (WP_013560174.1, 400 aa), ANT_RS11265 (WP_013560650.1, 318 aa)
  beta-D-fructose 6-phosphate + ATP = beta-D-fructose 1,6-bisphosphate + ADP + H(+)
- Fba, Fructose bisphosphate aldolase, class II (COG0191; EC 4.1.2.13): ANT_RS05810 (WP_013559582.1, 316 aa), ANT_RS12280 (WP_013560847.1, 469 aa)
  beta-D-fructose 1,6-bisphosphate = D-glyceraldehyde 3-phosphate + dihydroxyacetone phosphate
- TpiA, Triosephosphate isomerase (COG0149; EC 5.3.1.1): ANT_RS09660 (WP_013560327.1, 255 aa)
  D-glyceraldehyde 3-phosphate = dihydroxyacetone phosphate
- GapA, Glyceraldehyde-3-phosphate dehydrogenase (COG0057; EC 1.2.1.12): ANT_RS06635 (WP_013559744.1, 349 aa)
  D-glyceraldehyde 3-phosphate + phosphate + NAD(+) = (2R)-3-phospho-glyceroyl phosphate + NADH + H(+)
- Pgk, 3-phosphoglycerate kinase (COG0126; EC 2.7.2.3): ANT_RS06630 (WP_013559743.1, 391 aa)
  (2R)-3-phosphoglycerate + ATP = (2R)-3-phospho-glyceroyl phosphate + ADP
- GpmA, Phosphoglycerate mutase, BPG-dependent (COG0588; EC 5.4.2.11): ANT_RS11390 (WP_013560674.1, 248 aa)
  (2R)-2-phosphoglycerate = (2R)-3-phosphoglycerate
- Eno, Enolase (COG0148; EC 4.2.1.11): ANT_RS12670 (WP_013560923.1, 435 aa)
  (2R)-2-phosphoglycerate = phosphoenolpyruvate + H2O
- PykF, Pyruvate kinase (COG0469; EC 2.7.1.40): ANT_RS09080 (WP_013560215.1, 492 aa)
  pyruvate + ATP = phosphoenolpyruvate + ADP + H(+)
Not found in this genome: Glk (COG0837), Hxk (COG5026), OxdD (COG2140), Pfk2 (COG4809), Fba1 (COG3588), FbaB (COG1830), GpmI (COG0696), ApgM (COG3635)
